7-cyano-7-deazaguanine biosynthesis in Marinobacterium iners DSM 11526

Class: Purine metabolism. Proteins placed by automatic annotation (unreviewed entries).

Member: 6-carboxytetrahydropterin synthase (EC 4.1.2.50). Genes: SAMN02745729_11727 (A0A1H4GJL0)
  7,8-dihydroneopterin 3'-triphosphate + H2O = 6-carboxy-5,6,7,8-tetrahydropterin + triphosphate + acetaldehyde + 2 H(+) [RHEA:27966]
Member: 7-carboxy-7-deazaguanine synthase (EC 4.3.99.3). Genes: queE (SAMN02745729_102131, A0A1H3ZRN7)
  6-carboxy-5,6,7,8-tetrahydropterin + H(+) = 7-carboxy-7-carbaguanine + NH4(+) [RHEA:27974]
Member: 7-cyano-7-deazaguanine synthase (EC 6.3.4.20). Genes: queC (SAMN02745729_103250, A0A1H4BBT1)
  7-carboxy-7-carbaguanine + NH4(+) + 2 ATP = 7-cyano-7-carbaguanine + 2 AMP + 2 diphosphate + 2 H(+) [RHEA:27982]
